MapMan bin: Cellular respiration > oxidative phosphorylation > cytochrome c oxidase complex > core components > component COX6a
Species: Brassica rapa
Database: MapMan bin assignment (PLAZA 5.0)
Identifier: 2.4.5.1.6
Parent bin: Cellular respiration > oxidative phosphorylation > cytochrome c oxidase complex > core components

Genes assigned to this bin (2):
- BraA08t34250Z
- BraA01t00120Z
